LAC2
Organism: Arabidopsis thaliana
Protein name: Laccase-2

Receptors in cell-cell communication lists:
- IREG1 (Solute carrier family 40 member 1): listed by PlantPhoneDB; from orthologs
- IREG2 (Solute carrier family 40 member 2): listed by PlantPhoneDB; from orthologs